L-homocysteine biosynthesis in Actinocatenispora comari

Class: Amino-acid biosynthesis. Proteins placed by automatic annotation (unreviewed entries).

Sub-pathway: L-homocysteine from S-adenosyl-L-homocysteine
Step 1 of 1: adenosylhomocysteinase (EC 3.13.2.1). Genes: ahcY_1 (NUM_27980, A0A8J4ABW3), ahcY_2 (NUM_47220, A0A8J4EN63)
  S-adenosyl-L-homocysteine + H2O = L-homocysteine + adenosine [RHEA:21708]
